One subsystem of EMBL GEMs Acinetobacter defluvii WCHA30, a genome-scale metabolic model of Acinetobacter defluvii WCHA30: 18 reactions and 16 genes.
The model file names no subsystems; reactions are grouped by the subsystem or pathway that their identifiers have in BiGG, VMH, KEGG or MetaCyc, so a group may be only a fragment of its pathway.

1. 3-hydroxyisobutyryl-CoA hydrolase, EC 3.1.2.4
   H2O + (S)-3-Hydroxyisobutyryl-CoA -> CoA + H+ + 3-Hydroxy-2-methylpropanoate  (cytosol)
   Genes: WP_065994374.1

2. 3-hydroxyisobutyrate dehydrogenase, EC 1.1.1.35
   NAD+ + 3-Hydroxy-2-methylpropanoate -> H+ + NADH + (S)-Methylmalonate semialdehyde  (cytosol)
   Genes: WP_065992340.1 or WP_065994465.1

3. Acetolactate synthase, EC 2.2.1.6
   H+ + 2 Pyruvate -> (S)-2-Acetolactate + CO2  (cytosol)
   Genes: WP_065994410.1 and WP_065994411.1

4. Ketol-acid reductoisomerase (2,3-dihydroxy-3-methylbutanoate), EC 1.1.1.86
   (R)-2,3-Dihydroxy-3-methylbutanoate + NADP+ <-> (S)-2-Acetolactate + H+ + NADPH  (cytosol)
   Genes: WP_065994412.1

5. Acyl CoA dehydrogenase  isobutyryl CoA, EC 1.3.99.2
   O2 + 2 Isobutyryl-CoA -> 2 H2O + 2 2-Methylprop-2-enoyl-CoA  (cytosol)
   Genes: WP_065994113.1

6. Dihydroxy-acid dehydratase (2,3-dihydroxy-3-methylbutanoate), EC 4.2.1.9
   (R)-2,3-Dihydroxy-3-methylbutanoate -> 3-Methyl-2-oxobutanoate + H2O  (cytosol)
   Genes: WP_065995372.1 or WP_065995373.1

7. 2-isopropylmalate synthase, EC 2.3.3.13
   3-Methyl-2-oxobutanoate + Acetyl-CoA + H2O -> 3-Carboxy-3-hydroxy-4-methylpentanoate + CoA + H+  (cytosol)
   Genes: WP_065993463.1

8. 2-isopropylmalate hydratase, EC 4.2.1.33
   2-Isopropylmaleate + H2O <-> 3-Carboxy-3-hydroxy-4-methylpentanoate  (cytosol)
   Genes: WP_065993403.1 and WP_065993404.1

9. Valine transaminase, EC 2.6.1.6
   2-Oxoglutarate + L-Valine <-> 3-Methyl-2-oxobutanoate + L-Glutamate  (cytosol)
   Genes: WP_065994301.1

10. Isoleucine transaminase, EC 2.6.1.42
   2-Oxoglutarate + L-Isoleucine <-> (S)-3-Methyl-2-oxopentanoate + L-Glutamate  (cytosol)
   Genes: WP_065994301.1

11. Leucine transaminase (irreversible), EC 2.6.1.67
   4-Methyl-2-oxopentanoate + L-Glutamate -> 2-Oxoglutarate + L-Leucine  (cytosol)
   Genes: WP_065992273.1 or WP_065994301.1

12. 3-isopropylmalate dehydrogenase, EC 1.1.1.85
   3-Carboxy-2-hydroxy-4-methylpentanoate + NAD+ -> 3-Carboxy-4-methyl-2-oxopentanoate + H+ + NADH  (cytosol)
   Genes: WP_065993406.1

13. 2-Oxo-4-methyl-3-carboxypentanoate decarboxylation, EC 1.1.1.85
   3-Carboxy-4-methyl-2-oxopentanoate + H+ -> 4-Methyl-2-oxopentanoate + CO2  (cytosol)
   Genes: none (spontaneous)

14. 3-isopropylmalate dehydratase, EC 4.2.1.33
   3-Carboxy-2-hydroxy-4-methylpentanoate <-> 2-Isopropylmaleate + H2O  (cytosol)
   Genes: WP_065993403.1 and WP_065993404.1

15. L-threonine deaminase, EC 4.3.1.19
   L-Threonine -> 2-Oxobutanoate + Ammonium  (cytosol)
   Genes: WP_065992195.1

16. 2-aceto-2-hydroxybutanoate synthase, EC 2.2.1.6
   2-Oxobutanoate + H+ + Pyruvate -> (S)-2-Aceto-2-hydroxybutanoate + CO2  (cytosol)
   Genes: WP_065994410.1 and WP_065994411.1

17. Ketol-acid reductoisomerase (2-Acetolactate), EC 1.1.1.86
   (S)-2-Aceto-2-hydroxybutanoate + H+ + NADPH <-> (R)-2,3-Dihydroxy-3-methylpentanoate + NADP+  (cytosol)
   Genes: WP_065994412.1

18. Dihydroxy-acid dehydratase (2,3-dihydroxy-3-methylpentanoate), EC 4.2.1.9
   (R)-2,3-Dihydroxy-3-methylpentanoate -> (S)-3-Methyl-2-oxopentanoate + H2O  (cytosol)
   Genes: WP_065995372.1 or WP_065995373.1

Genes: WP_065994374.1, WP_065994410.1, WP_065994411.1, WP_065994113.1, WP_065995372.1, WP_065995373.1, WP_065992340.1, WP_065994465.1, WP_065994301.1, WP_065993406.1, WP_065993403.1, WP_065993404.1, WP_065993463.1, WP_065994412.1, WP_065992273.1, WP_065992195.1

Subsystem: Valine, leucine, and isoleucine metabolism